Transport, Outer Membrane Porin in Desulfonatronum thiosulfatophilum ASO4 2
Subsystem of EMBL GEMs Desulfonatronum thiosulfatophilum ASO4 2, a genome-scale metabolic model of Desulfonatronum thiosulfatophilum ASO4 2. It holds 64 reactions and 2 genes.
The model file names no subsystems; reactions are grouped by the subsystem or pathway that their identifiers have in BiGG, VMH, KEGG or MetaCyc, so a group may be only a fragment of its pathway.

reaction | equation | compartment | EC | gene rule | PMID
3PEPTtex: LalaDgluMdap (tripeptide) transport via diffusion (extracellular to periplasm) | L-alanine-D-glutamate-meso-2,6-diaminoheptanedioate [extracellular space] ⇌ L-alanine-D-glutamate-meso-2,6-diaminoheptanedioate [periplasm] | several | - | - | -
4HBAtex: 4-hydroxy-benzyl alcohol transport via diffusion (extracellular to periplasm) | 4-Hydroxy-benzyl alcohol [extracellular space] ⇌ 4-Hydroxy-benzyl alcohol [periplasm] | several | - | WP_092117971.1 or WP_092120462.1 | -
4PEPTtex: LalaDgluMdapDala (pentapeptide) transport via diffusion (extracellular to periplasm) | L-alanine-D-glutamate-meso-2,6-diaminoheptanedioate-D-alanine [extracellular space] ⇌ L-alanine-D-glutamate-meso-2,6-diaminoheptanedioate-D-alanine [periplasm] | several | - | - | -
ACtex: Acetate transport via diffusion (extracellular to periplasm) | Acetate [extracellular space] ⇌ Acetate [periplasm] | several | - | WP_092117971.1 or WP_092120462.1 | -
ALAALAtex: D-alanyl-D-alanine (DalaDala) transport via diffusion (extracellular to periplasm) | D-Alanyl-D-alanine [extracellular space] ⇌ D-Alanyl-D-alanine [periplasm] | several | - | - | -
ANHGMtex: GlcNAc-anhMurNAc transport via diffusion (extracellular to periplasm) | N-Acetyl-D-glucosamine(anhydrous)N-Acetylmuramic acid [extracellular space] ⇌ N-Acetyl-D-glucosamine(anhydrous)N-Acetylmuramic acid [periplasm] | several | - | - | -
ARGtex: L-arginine transport via diffusion (extracellular to periplasm) | L-Arginine [extracellular space] ⇌ L-Arginine [periplasm] | several | - | - | -
ASO3tex: Arsenite transport via diffusion (extracellular to periplasm) | Arsenite [extracellular space] ⇌ Arsenite [periplasm] | several | - | - | -
ASPtex: L-aspartate transport via diffusion (extracellular to periplasm) | L-Aspartate [extracellular space] ⇌ L-Aspartate [periplasm] | several | - | - | -
BUTtex: Butyrate transport via diffusion (extracellular to periplasm) | Butyrate (n-C4:0) [extracellular space] ⇌ Butyrate (n-C4:0) [periplasm] | several | - | WP_092117971.1 or WP_092120462.1 | -
CA2tex: Calcium (Ca+2) transport via diffusion (extracellular to periplasm) | Calcium [extracellular space] ⇌ Calcium [periplasm] | several | 3.6.3.8 | WP_092117971.1 or WP_092120462.1 | -
CD2tex: Cadmium (Cd+2) transport via diffusion (extracellular to periplasm) | Cadmium [extracellular space] ⇌ Cadmium [periplasm] | several | - | WP_092117971.1 or WP_092120462.1 | -
CHLtex: Choline transport via diffusion (extracellular to periplasm) | Choline [extracellular space] ⇌ Choline [periplasm] | several | - | - | -
CHTBStex: Chitobiose transport via diffusion (extracellular to periplasm) | N,N'-diacetylchitobiose [extracellular space] ⇌ N,N'-diacetylchitobiose [periplasm] | several | - | - | -
CLtex: Chloride (Cl-1) transport via diffusion (extracellular to periplasm) | Chloride [extracellular space] ⇌ Chloride [periplasm] | several | - | WP_092117971.1 or WP_092120462.1 | -
CO2tex: CO2 transport via diffusion (extracellular to periplasm) | CO2 [extracellular space] ⇌ CO2 [periplasm] | several | - | WP_092117971.1 or WP_092120462.1 | -
COBALT2tex: Cobalt (Co+2) transport via diffusion (extracellular to periplasm) | Co2+ [extracellular space] ⇌ Co2+ [periplasm] | several | - | WP_092117971.1 or WP_092120462.1 | -
CU2tex: Copper (Cu+2) transport via diffusion (extracellular to periplasm) | Cu2+ [extracellular space] ⇌ Cu2+ [periplasm] | several | - | WP_092117971.1 or WP_092120462.1 | -
CUtex: Copper (Cu+1) transport via diffusion (extracellular to periplasm) | Cu+ [extracellular space] ⇌ Cu+ [periplasm] | several | - | WP_092117971.1 or WP_092120462.1 | -
DALAtex: D-Alanine transport via diffusion (extracellular to periplasm) | D-Alanine [extracellular space] ⇌ D-Alanine [periplasm] | several | - | - | -
DCAtex: Decanoate transport via diffusion (extracellular to periplasm) | Decanoate (n-C10:0) [extracellular space] ⇌ Decanoate (n-C10:0) [periplasm] | several | - | - | -
ETOHtex: Ethanol transport via diffusion (extracellular to periplasm) | Ethanol [extracellular space] ⇌ Ethanol [periplasm] | several | - | WP_092117971.1 or WP_092120462.1 | -
FE2tex: Iron (II) transport via diffusion (extracellular to periplasm) | Fe2+ [extracellular space] ⇌ Fe2+ [periplasm] | several | - | WP_092117971.1 or WP_092120462.1 | -
FE3tex: Iron (III) transport via diffusion (extracellular to periplasm) | Fe3+ [extracellular space] ⇌ Fe3+ [periplasm] | several | - | WP_092117971.1 or WP_092120462.1 | -
FORtex: Formate transport via diffusion (extracellular to periplasm) | Formate [extracellular space] ⇌ Formate [periplasm] | several | - | WP_092117971.1 or WP_092120462.1 | -
G3PEtex: Glycero-3-phosphoethanolamine transport via diffusion (extracellular to periplasm) | Sn-Glycero-3-phosphoethanolamine [extracellular space] ⇌ Sn-Glycero-3-phosphoethanolamine [periplasm] | several | - | - | -
GLCNtex: D-gluconate transport via diffusion (extracellular to periplasm) | D-Gluconate [extracellular space] ⇌ D-Gluconate [periplasm] | several | - | - | -
GLCtex: Glucose transport via diffusion (extracellular to periplasm) | D-Glucose [extracellular space] ⇌ D-Glucose [periplasm] | several | - | - | -
GLCURtex: D-glucuronat transport via diffusion (extracellular to periplasm) | D-Glucuronate [extracellular space] ⇌ D-Glucuronate [periplasm] | several | - | WP_092117971.1 or WP_092120462.1 | -
GLYCtex: Glycerol transport via diffusion (extracellular to periplasm) | Glycerol [extracellular space] ⇌ Glycerol [periplasm] | several | - | WP_092117971.1 or WP_092120462.1 | -
GLYtex: Glycine transport via diffusion (extracellular to periplasm) | Glycine [extracellular space] ⇌ Glycine [periplasm] | several | - | - | -
H2Otex: H2O transport via diffusion (extracellular to periplasm) | H2O [extracellular space] ⇌ H2O [periplasm] | several | - | WP_092117971.1 or WP_092120462.1 (can also be spontaneous) | -
H2Stex: H2s transport via diffusion (extracellular to periplasm) | Hydrogen sulfide [extracellular space] ⇌ Hydrogen sulfide [periplasm] | several | - | - | -
H2tex: Hydrogen transport via diffusion (extracellular to periplasm) | H2 [extracellular space] ⇌ H2 [periplasm] | several | - | WP_092117971.1 or WP_092120462.1 | -
HIStex: L-histidine transport via diffusion (extracellular to periplasm) | L-Histidine [extracellular space] ⇌ L-Histidine [periplasm] | several | - | - | -
Htex: Proton transport via diffusion (extracellular to periplasm) | H+ [extracellular space] ⇌ H+ [periplasm] | several | - | WP_092117971.1 or WP_092120462.1 | -
HYXNtex: Hypoxanthine transport via diffusion (extracellular to periplasm) | Hypoxanthine [extracellular space] ⇌ Hypoxanthine [periplasm] | several | - | WP_092117971.1 or WP_092120462.1 | -
ILEtex: L-isoleucine transport via diffusion (extracellular to periplasm) | L-Isoleucine [extracellular space] ⇌ L-Isoleucine [periplasm] | several | - | WP_092117971.1 or WP_092120462.1 | -
Ktex: Potassium transport via diffusion (extracellular to periplasm) | Potassium [extracellular space] ⇌ Potassium [periplasm] | several | - | WP_092117971.1 or WP_092120462.1 | -
LEUtex: L-leucine transport via diffusion (extracellular to periplasm) | L-Leucine [extracellular space] ⇌ L-Leucine [periplasm] | several | - | WP_092117971.1 or WP_092120462.1 | -
LYStex: L-lysine transport via diffusion (extracellular to periplasm) | L-Lysine [extracellular space] ⇌ L-Lysine [periplasm] | several | - | WP_092117971.1 or WP_092120462.1 | -
MEOHtex: Methanol transport via diffusion (extracellular to periplasm) | Methanol [extracellular space] ⇌ Methanol [periplasm] | several | - | WP_092117971.1 or WP_092120462.1 | -
METtex: L-methionine transport via diffusion (extracellular to periplasm) | L-Methionine [extracellular space] ⇌ L-Methionine [periplasm] | several | - | - | -
MG2tex: Magnesium (Mg+2) transport via diffusion (extracellular to periplasm) | Magnesium [extracellular space] ⇌ Magnesium [periplasm] | several | - | WP_092117971.1 or WP_092120462.1 | -
MNtex: Manganese (Mn+2) transport via diffusion (extracellular to periplasm) | Mn2+ [extracellular space] ⇌ Mn2+ [periplasm] | several | - | WP_092117971.1 or WP_092120462.1 | -
MOBDtex: Molybdate transport via diffusion (extracellular to periplasm) | Molybdate [extracellular space] ⇌ Molybdate [periplasm] | several | - | WP_092117971.1 or WP_092120462.1 | -
MSO3tex: Methanesulfonate transport via diffusion (extracellular to periplasm) | Methanesulfonate [extracellular space] ⇌ Methanesulfonate [periplasm] | several | - | WP_092117971.1 or WP_092120462.1 | -
NAtex: Sodium transport via diffusion (extracellular to periplasm) | Sodium [extracellular space] ⇌ Sodium [periplasm] | several | - | WP_092117971.1 or WP_092120462.1 | -
NH4tex: Ammonia transport via diffusion (extracellular to periplasm) | Ammonium [extracellular space] ⇌ Ammonium [periplasm] | several | - | WP_092117971.1 or WP_092120462.1 (can also be spontaneous) | -
NI2tex: Nickel transport via diffusion (extracellular to periplasm) | Nickel [extracellular space] ⇌ Nickel [periplasm] | several | - | WP_092117971.1 or WP_092120462.1 | -
NO2tex: Nitrite transport via diffusion (extracellular to periplasm) | Nitrite [extracellular space] ⇌ Nitrite [periplasm] | several | - | WP_092117971.1 or WP_092120462.1 | -
NO3tex: Nitrate transport via diffusion (extracellular to periplasm) | Nitrate [extracellular space] ⇌ Nitrate [periplasm] | several | - | WP_092117971.1 or WP_092120462.1 | -
OCTAtex: Octanoate transport via diffusion (extracellular to periplasm) | Octanoate (n-C8:0) [extracellular space] ⇌ Octanoate (n-C8:0) [periplasm] | several | - | - | -
PItex: Phosphate transport via diffusion (extracellular to periplasm) | Phosphate [extracellular space] ⇌ Phosphate [periplasm] | several | - | WP_092117971.1 or WP_092120462.1 | -
PPAtex: Propionate transport via diffusion | Propionate (n-C3:0) [extracellular space] ⇌ Propionate (n-C3:0) [periplasm] | several | - | WP_092117971.1 or WP_092120462.1 | -
PTRCtex: Putrescine transport via diffusion (extracellular to periplasm) | Putrescine [extracellular space] ⇌ Putrescine [periplasm] | several | - | - | -
PYRtex: Pyruvate transport via diffusion (extracellular to periplasm) | Pyruvate [extracellular space] ⇌ Pyruvate [periplasm] | several | - | WP_092117971.1 or WP_092120462.1 | -
SO3tex: Sulfite transport via diffusion (extracellular to periplasm) | Sulfite [extracellular space] ⇌ Sulfite [periplasm] | several | - | WP_092117971.1 or WP_092120462.1 | -
SO4tex: Sulfate transport via diffusion (extracellular to periplasm) | Sulfate [extracellular space] ⇌ Sulfate [periplasm] | several | - | WP_092117971.1 or WP_092120462.1 | -
THRtex: L-threonine transport via diffusion (extracellular to periplasm) | L-Threonine [extracellular space] ⇌ L-Threonine [periplasm] | several | - | - | -
TSULtex: Thiosulfate transport via diffusion (extracellular to periplasm) | Thiosulfate [extracellular space] ⇌ Thiosulfate [periplasm] | several | - | WP_092117971.1 or WP_092120462.1 | -
VALtex: L-valine transport via diffusion (extracellular to periplasm) | L-Valine [extracellular space] ⇌ L-Valine [periplasm] | several | - | WP_092117971.1 or WP_092120462.1 | -
XYLUtex: L-xylulose transport via diffusion (extracellular to periplasm) | L-Xylulose [extracellular space] ⇌ L-Xylulose [periplasm] | several | - | - | -
Zn2tex: Zinc (Zn+2) transport via diffusion (extracellular to periplasm) | Zinc [extracellular space] ⇌ Zinc [periplasm] | several | - | WP_092117971.1 or WP_092120462.1 | -